Homologous recombination - Methanothrix thermoacetophila
KEGG pathway mtp03440
Organism: Methanothrix thermoacetophila (Prokaryotes > Archaea > Methanobacteriota > Methanothrix)
The steps and any description are KEGG's general ones. This genome's genes are matched to them by orthology.
Class: Genetic Information Processing > Replication and repair

[Genes]
* Mthe_0121: phosphoesterase, RecJ domain protein [K07462; EC 3.1.-.-]
* Mthe_1441: phosphoesterase, RecJ domain protein [K07462; EC 3.1.-.-]
* Mthe_1210: putative transcriptional regulator [K03655; EC 5.6.2.4]
* Mthe_0886: nucleic acid binding, OB-fold, tRNA/helicase-type [K07466]
